# Vesicle trafficking > ER export trafficking > Coat protein II (COPII) coatomer machinery > coat protein recruiting > small GTPase (Sar1)

Organism: Carica papaya
Source: MapMan bin assignment (PLAZA 5.0)

Genes assigned to this bin (3):
- Cpa.g.sc18.28
- Cpa.g.sc48.146
- Cpa.g.sc929.2

Identifier: 22.1.1.2.1
Parent bin: Vesicle trafficking > ER export trafficking > Coat protein II (COPII) coatomer machinery > coat protein recruiting
